Pathway: Lysine degradation - Oceanicola sp. D3
KEGG pathway ocd00310
Organism: Oceanicola sp. D3 (Prokaryotes > Bacteria > Alphaproteobacteria > Oceanicola)
Genes are placed on KEGG's reference pathway by orthology. The organism may not use every step.
Only part of this genome's gene assignments is listed here.
Class: Metabolism > Amino acid metabolism

Reactions
5-Oxopentanoate <=> Glutarate. 5-Oxopentanoate + NAD+ + H2O <=> Glutarate + NADH + H+ (R02401, EC 1.2.1.20). Catalysed by succinate-semialdehyde dehydrogenase / glutarate-semialdehyde dehydrogenase: FHY55_14435.
Glutaryl-CoA => Crotonoyl-CoA. Glutaryl-CoA + Electron-transferring flavoprotein <=> Crotonoyl-CoA + Reduced electron-transferring flavoprotein + CO2 (R02488, EC 1.3.8.6). Catalysed by glutaryl-CoA dehydrogenase: FHY55_13430.
Crotonoyl-CoA => (S)-3-Hydroxybutanoyl-CoA. (S)-3-Hydroxybutanoyl-CoA <=> Crotonoyl-CoA + H2O (R03026, EC 4.2.1.17). Catalysed by 3-hydroxyacyl-CoA dehydrogenase / enoyl-CoA hydratase / 3-hydroxybutyryl-CoA epimerase: FHY55_03695.
(S)-3-Hydroxybutanoyl-CoA <=> Acetoacetyl-CoA. (S)-3-Hydroxybutanoyl-CoA + NAD+ <=> Acetoacetyl-CoA + NADH + H+ (R01975, EC 1.1.1.35). Catalysed by 3-hydroxyacyl-CoA dehydrogenase / enoyl-CoA hydratase / 3-hydroxybutyryl-CoA epimerase: FHY55_03695.
Acetoacetyl-CoA => Acetyl-CoA. 2 Acetyl-CoA <=> CoA + Acetoacetyl-CoA (R00238, EC 2.3.1.9). Catalysed by acetyl-CoA C-acetyltransferase: FHY55_00045, FHY55_03715, FHY55_13885, FHY55_15375, FHY55_18100, FHY55_18570.
[Dihydrolipoyllysine-residue succinyltransferase] S-glutaryldihydrolipoyllysine => Glutaryl-CoA. Glutaryl-CoA + Enzyme N6-(dihydrolipoyl)lysine <=> CoA + [Dihydrolipoyllysine-residue succinyltransferase] S-glutaryldihydrolipoyllysine (R02571, EC 2.3.1.61). Catalysed by 2-oxoglutarate dehydrogenase E2 component (dihydrolipoamide succinyltransferase): odhB (FHY55_05795).
Enzyme N6-(dihydrolipoyl)lysine => Enzyme N6-(lipoyl)lysine. Enzyme N6-(dihydrolipoyl)lysine + NAD+ <=> Enzyme N6-(lipoyl)lysine + NADH + H+ (R07618, EC 1.8.1.4). Catalysed by dihydrolipoyl dehydrogenase: lpdA (FHY55_05780), lpdA (FHY55_08235).
L-Lysine => N6-(L-1,3-Dicarboxypropyl)-L-lysine. N6-(L-1,3-Dicarboxypropyl)-L-lysine + NAD+ + H2O <=> L-Lysine + 2-Oxoglutarate + NADH + H+ (R00715, EC 1.5.1.7). Catalysed by saccharopine dehydrogenase (NAD+, L-lysine forming): FHY55_20110.
D-Lysine <=> 6-Amino-2-oxohexanoate. D-Lysine + 2-Oxo acid <=> 6-Amino-2-oxohexanoate + D-Amino acid (R02851, EC 2.6.1.21). Catalysed by D-alanine transaminase: FHY55_17980.
4-Trimethylammoniobutanal => 4-Trimethylammoniobutanoate. 4-Trimethylammoniobutanal + NAD+ + H2O <=> 4-Trimethylammoniobutanoate + NADH + H+ (R03283, EC 1.2.1.3). Catalysed by aldehyde dehydrogenase (NAD+): FHY55_06050, FHY55_16375.
